Pathway: C5-Branched dibasic acid metabolism - Chitinibacter bivalviorum
KEGG pathway chiz00660
Organism: Chitinibacter bivalviorum (Prokaryotes > Bacteria > Betaproteobacteria > Chitinibacter)
Projected from a reference pathway through KEGG orthologs, so not all of it need apply to this organism.
Class: Metabolism > Carbohydrate metabolism

Isoleucine biosynthesis, pyruvate => 2-oxobutanoate (module M00535, partly present):
1) Pyruvate => (R)-2-Methylmalate. Reaction R07399. No gene is listed for this step.
2) (R)-2-Methylmalate <=> 2-Methylmaleate. (R)-2-Methylmalate <=> 2-Methylmaleate + H2O (R03896, EC 4.2.1.35). Catalysed by 3-isopropylmalate/(R)-2-methylmalate dehydratase large subunit: leuC (HQ393_03690); 3-isopropylmalate/(R)-2-methylmalate dehydratase small subunit: leuD (HQ393_03700).
3) 2-Methylmaleate <=> D-erythro-3-Methylmalate. 2-Methylmaleate + H2O <=> D-erythro-3-Methylmalate (R03898, EC 4.2.1.35). Catalysed by 3-isopropylmalate/(R)-2-methylmalate dehydratase large subunit: leuC; 3-isopropylmalate/(R)-2-methylmalate dehydratase small subunit: leuD.
4) D-erythro-3-Methylmalate <=> 2-Oxobutanoate. 2-Oxobutanoate + CO2 + NADH + H+ <=> D-erythro-3-Methylmalate + NAD+ (R00994, EC 1.1.1.85). Catalysed by 3-isopropylmalate dehydrogenase: leuB (HQ393_03710).

Further reactions:
- Pyruvate => (S)-2-Acetolactate. (S)-2-Acetolactate + CO2 <=> 2 Pyruvate (R00226, EC 2.2.1.6). Catalysed by acetolactate synthase I/II/III large subunit: ilvB (HQ393_16600); acetolactate synthase I/III small subunit: ilvN (HQ393_16595).
- Itaconate <=> Itaconyl-CoA. ATP + Itaconate + CoA <=> ADP + Orthophosphate + Itaconyl-CoA (R02404, EC 6.2.1.5). Catalysed by succinyl-CoA synthetase alpha subunit: sucD (HQ393_03015); succinyl-CoA synthetase beta subunit: sucC (HQ393_03010).
